Galactose metabolism in Acinetobacter larvae

Class: Carbohydrate metabolism. Proteins placed by automatic annotation (unreviewed entries).

Member: UDP-glucose 4-epimerase (EC 5.1.3.2). Genes: BFG52_00605 (A0A1B2LW58)
  UDP-alpha-D-glucose = UDP-alpha-D-galactose [RHEA:22168]
